Selenocysteinyl-tRNA(Sec) biosynthesis in Colletotrichum tanaceti

Class: Aminoacyl-tRNA biosynthesis. Proteins placed by automatic annotation (unreviewed entries).

Other members. Genes: SES1 (CTA1_4662, A0A4U6X251), DIA4 (CTA1_1438, A0A4U6XVJ0)
